# Propanoate metabolism - Leptolyngbya sp. NIES-3755
KEGG pathway len00640
Organism: Leptolyngbya sp. NIES-3755 (Prokaryotes > Bacteria > Cyanobacteriota > Leptolyngbya)
Projected from a reference pathway through KEGG orthologs, so not all of it need apply to this organism.
Class: Metabolism > Carbohydrate metabolism

Reactions
3-Oxopropanoate => Acetyl-CoA. 3-Oxopropanoate + CoA + NAD+ <=> Acetyl-CoA + CO2 + NADH + H+ (R00705, EC 1.2.1.18, 1.2.1.27). Catalysed by malonate-semialdehyde dehydrogenase (acetylating) / methylmalonate-semialdehyde dehydrogenase: LEP3755_42470.
3-Oxopropanoate => Acetyl-CoA. 3-Oxopropanoate + CoA + NADP+ <=> Acetyl-CoA + CO2 + NADPH + H+ (R00706, EC 1.2.1.18). Catalysed by malonate-semialdehyde dehydrogenase (acetylating) / methylmalonate-semialdehyde dehydrogenase: LEP3755_42470.
(Z)-But-2-ene-1,2,3-tricarboxylate <=> (2S,3R)-3-Hydroxybutane-1,2,3-tricarboxylate. (2S,3R)-3-Hydroxybutane-1,2,3-tricarboxylate <=> (Z)-But-2-ene-1,2,3-tricarboxylate + H2O (R04425, EC 4.2.1.99). Catalysed by aconitate hydratase 2 / 2-methylisocitrate dehydratase: LEP3755_57650.
Propanoyl-CoA <=> Propionyladenylate. Propionyladenylate + CoA <=> AMP + Propanoyl-CoA (R00926, EC 6.2.1.1). Catalysed by acetyl-CoA synthetase: LEP3755_61150.
Propionyladenylate <=> Propanoate. ATP + Propanoate <=> Diphosphate + Propionyladenylate (R01354, EC 6.2.1.1). Catalysed by acetyl-CoA synthetase: LEP3755_61150.
Enzyme N6-(dihydrolipoyl)lysine => Enzyme N6-(lipoyl)lysine. Enzyme N6-(dihydrolipoyl)lysine + NAD+ <=> Enzyme N6-(lipoyl)lysine + NADH + H+ (R07618, EC 1.8.1.4). Catalysed by dihydrolipoyl dehydrogenase: LEP3755_57100.
Propanoate <=> Propanoyl phosphate. ATP + Propanoate <=> ADP + Propanoyl phosphate (R01353, EC 2.7.2.1). Catalysed by acetate kinase: LEP3755_09980.
3-Oxopropanoate <=> beta-Alanine. L-Alanine + 3-Oxopropanoate <=> Pyruvate + beta-Alanine (R00907, EC 2.6.1.18). Catalysed by beta-alanine--pyruvate transaminase: LEP3755_60990.
Acetyl-CoA => Malonyl-CoA. ATP + Acetyl-CoA + HCO3- <=> ADP + Orthophosphate + Malonyl-CoA (R00742, EC 6.4.1.2). Catalysed by acetyl-CoA carboxylase, biotin carboxylase subunit: LEP3755_56940; acetyl-CoA carboxylase carboxyl transferase subunit alpha: LEP3755_22260; acetyl-CoA carboxylase carboxyl transferase subunit beta: LEP3755_27320; acetyl-CoA carboxylase biotin carboxyl carrier protein: LEP3755_42170.
(S)-Methylmalonate semialdehyde => Propanoyl-CoA. (S)-Methylmalonate semialdehyde + CoA + NAD+ <=> Propanoyl-CoA + CO2 + NADH + H+ (R00935, EC 1.2.1.27). Catalysed by malonate-semialdehyde dehydrogenase (acetylating) / methylmalonate-semialdehyde dehydrogenase: LEP3755_42470.
Succinate <=> Succinyl-CoA. ATP + Succinate + CoA <=> ADP + Orthophosphate + Succinyl-CoA (R00405, EC 6.2.1.5). Catalysed by succinyl-CoA synthetase alpha subunit: LEP3755_36970; succinyl-CoA synthetase beta subunit: LEP3755_36960.
